Phosphatidylethanolamine biosynthesis in Helicocarpus griseus UAMH5409

Class: Phospholipid metabolism. Proteins placed by automatic annotation (unreviewed entries).

Sub-pathway: phosphatidylethanolamine from CDP-diacylglycerol
Step 1 of 2: CDP-diacylglycerol--serine O-phosphatidyltransferase (EC 2.7.8.8). Genes: AJ79_02624 (A0A2B7Y2R1)
  a CDP-1,2-diacyl-sn-glycerol + L-serine = a 1,2-diacyl-sn-glycero-3-phospho-L-serine + CMP + H(+) [RHEA:16913]
Step 2 of 2: phosphatidylserine decarboxylase (EC 4.1.1.65). Genes: PSD2 (AJ79_00430, A0A2B7Y2R0), PSD1 (AJ79_02067, A0A2B7Y3T0)
  a 1,2-diacyl-sn-glycero-3-phospho-L-serine + H(+) = a 1,2-diacyl-sn-glycero-3-phosphoethanolamine + CO2 [RHEA:20828]

Not placed at a step:
Other members. Genes: AJ79_09026 (A0A2B7WN96), AJ79_06259 (A0A2B7X789)
